Oxidative Phosphorylation in Agrococcus lahaulensis DSM 17612
Subsystem of EMBL GEMs Agrococcus lahaulensis DSM 17612, a genome-scale metabolic model of Agrococcus lahaulensis DSM 17612. It holds 13 reactions and 20 genes.
The model file names no subsystems; reactions are grouped by the subsystem or pathway that their identifiers have in BiGG, VMH, KEGG or MetaCyc, so a group may be only a fragment of its pathway.

1. Calcium transport via ABC system (CA2abc), EC 3.6.3.8
   ATP [cytosol] + H2O [cytosol] + Calcium [extracellular space] -> ADP [cytosol] + Calcium [cytosol] + H+ [cytosol] + Phosphate [cytosol]
   Genes: WP_035253602.1 or WP_084155333.1

2. Cytochrome oxidase bd (ubiquinol-8: 2 protons) (periplasm) (CYTBDpp)
   2 H+ [cytosol] + 0.5 O2 [cytosol] + Ubiquinol-8 [cytosol] -> H2O [cytosol] + Ubiquinone-8 [cytosol] + 2 H+ [periplasm]

3. Glucose dehydrogenase (ubiquinone-8 as acceptor) (periplasm) (GLCDpp)
   Ubiquinone-8 [cytosol] + D-Glucose [periplasm] + H2O [periplasm] -> Ubiquinol-8 [cytosol] + D-Gluconate [periplasm] + H+ [periplasm]
   Genes: WP_084155294.1

4. L-Lactate dehydrogenase (ubiquinone) (L_LACD2), EC 1.1.2.3
   L-Lactate + Ubiquinone-8 -> Pyruvate + Ubiquinol-8  (cytosol)
   Genes: WP_026373125.1

5. L-Lactate dehydrogenase (menaquinone) (L_LACD3), EC 1.1.2.3
   L-Lactate + Menaquinone 8 -> Menaquinol 8 + Pyruvate  (cytosol)
   Genes: WP_026373125.1

6. NADH dehydrogenase (menaquinone-8 & 0 protons) (NADH10)
   H+ + Menaquinone 8 + NADH -> Menaquinol 8 + NAD+  (cytosol)
   Genes: WP_026373558.1

7. NADH dehydrogenase (ubiquinone-8 ) (NADH5)
   H+ + NADH + Ubiquinone-8 -> NAD+ + Ubiquinol-8  (cytosol)
   Genes: WP_026373558.1

8. NADH dehydrogenase (demethylmenaquinone-8 & 0 protons) (NADH9)
   2-Demethylmenaquinone 8 + H+ + NADH -> 2-Demethylmenaquinol 8 + NAD+  (cytosol)
   Genes: WP_026373558.1

9. NADPH Quinone Reductase (Ubiquinone-8) (NADPHQR2)
   H+ + NADPH + Ubiquinone-8 -> NADP+ + Ubiquinol-8  (cytosol)
   Genes: WP_026372625.1 or WP_026373252.1

10. QRr
   H+ + NADPH + Ubiquinone -> NADP+ + Ubiquinol  (cytosol)
   Genes: WP_084155026.1

11. Thioredoxin reductase (NADPH) (TRDR), EC 1.8.1.9
   H+ + NADPH + Oxidized thioredoxin -> NADP+ + Reduced thioredoxin  (cytosol)
   Genes: WP_026372782.1 or WP_026373324.1 or WP_026373523.1 or WP_026374376.1 or WP_051223227.1

12. CYO1a
   2 H+ [cytosol] + 2 Ferricytochrome c [cytosol] + Ubiquinol [cytosol] -> 2 H+ [extracellular space] + 2 Ferrocytochrome c C42H53FeN8O6S2 [cytosol] + Ubiquinone [cytosol]
   Genes: WP_026373693.1 and WP_084155236.1 and WP_084155237.1

13. CYO1b
   0.5 O2 + 2 Ferrocytochrome c C42H53FeN8O6S2 -> H2O + 2 Ferricytochrome c  (cytosol)
   Genes: WP_021011661.1 and WP_021065132.1 and WP_026373695.1 and WP_026374428.1

Genes: WP_035253602.1, WP_084155333.1, WP_026373693.1, WP_084155236.1, WP_084155237.1, WP_021011661.1, WP_021065132.1, WP_026373695.1, WP_026374428.1, WP_084155294.1, WP_026373125.1, WP_026373558.1, WP_026372625.1, WP_026373252.1, WP_084155026.1, WP_026372782.1, WP_026373324.1, WP_026373523.1, WP_026374376.1, WP_051223227.1